A KEGG organism pathway
Organism: Numida meleagris (helmeted guineafowl) (Eukaryotes > Animals > Birds > Galliformes)
The steps and any description are KEGG's general ones. This genome's genes are matched to them by orthology.

[Genes]
* SEC61A2 (110392261): protein transport protein Sec61 subunit alpha isoform X1 [K10956]
* SEC61A1 (110404854): protein transport protein Sec61 subunit alpha [K10956]
* SEC61B (110393669): protein transport protein Sec61 subunit beta [K09481]
* SEC61G (110394438): protein transport protein Sec61 subunit gamma [K07342]
* SEC62 (110397782): translocation protein SEC62 [K12275]
* SEC63 (110395642): translocation protein SEC63 homolog [K09540]
* RPN1 (110405077): dolichyl-diphosphooligosaccharide--protein glycosyltransferase subunit 1 [K12666]
* RPN2 (110408175): dolichyl-diphosphooligosaccharide--protein glycosyltransferase subunit 2 isoform X1 [K12667]
* DAD1 (110391161): dolichyl-diphosphooligosaccharide--protein glycosyltransferase subunit DAD1 [K12668]
* DDOST (110408524): dolichyl-diphosphooligosaccharide--protein glycosyltransferase 48 kDa subunit [K12670]
* OST4 (110396888): dolichyl-diphosphooligosaccharide--protein glycosyltransferase subunit 4 [K00730]
* STT3A (110387683): dolichyl-diphosphooligosaccharide--protein glycosyltransferase subunit STT3A [K07151; EC 2.4.99.18]
* STT3B (110394818): dolichyl-diphosphooligosaccharide--protein glycosyltransferase subunit STT3B [K07151; EC 2.4.99.18]
* TUSC3 (110398061): tumor suppressor candidate 3 [K19478]
* MAGT1 (110402984): magnesium transporter protein 1 isoform X1 [K19478]
* OSTC (110398075): oligosaccharyltransferase complex subunit OSTC [K26501]
* TMEM258 (110400876): transmembrane protein 258 isoform X1 [K26502]
* KRTCAP2 (110390849): keratinocyte-associated protein 2 [K28202]
* CKAP4 (110393674): cytoskeleton-associated protein 4 [K13999]
* RRBP1 (110397099): ribosome-binding protein 1 isoform X1 [K14000]
* SIL1 (110405550): nucleotide exchange factor SIL1 isoform X1 [K14001]
* HYOU1 (110387537): hypoxia up-regulated protein 1 [K09486]
* HSPA5 (110406904): 78 kDa glucose-regulated protein [K09490; EC 5.6.1.10]
* DNAJB11 (110398902): dnaJ homolog subfamily [K09517]
* DNAJC1 (110394193): dnaJ homolog subfamily [K09521]

[Compounds on the reference map, across all species]
Calcium cation; (Glc)3 (GlcNAc)2 (Man)9 (Asn)1; (Glc)1 (GlcNAc)2 (Man)9 (Asn)1; (GlcNAc)2 (Man)9 (Asn)1; (GlcNAc)2 (Man)5 (Asn)1; (GlcNAc)2 (Man)8 (Asn)1

This pathway is Protein processing in endoplasmic reticulum - Numida meleagris (helmeted guineafowl).
KEGG pathway nmel04141
Class: Genetic Information Processing > Folding, sorting and degradation

The endoplasmic reticulum (ER) is a subcellular organelle where proteins are folded with the help of lumenal chaperones. Newly synthesized peptides enter the ER via the sec61 pore and are glycosylated. Correctly folded proteins are packaged into transport vesicles that shuttle them to the Golgi complex. Misfolded proteins are retained within the ER lumen in complex with molecular chaperones. Proteins that are terminally misfolded bind to BiP and are directed toward degradation through the proteasome in a process called ER-associated degradation (ERAD). Accumulation of misfolded proteins in the ER causes ER stress and activates a signaling pathway called the unfolded protein response (UPR). In certain severe situations, however, the protective mechanisms activated by the UPR are not sufficient to restore normal ER function and cells die by apoptosis.

[Related pathways]
* N-Glycan biosynthesis; Proteasome; Protein export; Apoptosis
